One subsystem of AGORA2 Terrisporobacter glycolicus ERR2221120, a genome-scale metabolic model of Terrisporobacter glycolicus ERR2221120, version 2.01: 148 reactions and 151 genes (part 2 of 2).

reaction | equation | compartment | EC | gene rule | PMID
Transport of Glycylleucine by the Apical Pept1 Amino Acid Transporters | Glycylleucine [extracellular space] + H+ [extracellular space] → Glycylleucine [cytosol] + H+ [cytosol] | several | - | (ERR2221120.contigs.RAST.CDS.1680 or ERR2221120.contigs.RAST.CDS.2979 or ERR2221120.contigs.RAST.CDS.3732) or (ERR2221120.contigs.RAST.CDS.1678 or ERR2221120.contigs.RAST.CDS.1081 or ERR2221120.contigs.RAST.CDS.3734) or (ERR2221120.contigs.RAST.CDS.3733 or ERR2221120.contigs.RAST.CDS.1679 or ERR2221120.contigs.RAST.CDS.2123) or ERR2221120.contigs.RAST.CDS.178 or (ERR2221120.contigs.RAST.CDS.2981 or ERR2221120.contigs.RAST.CDS.3736 or ERR2221120.contigs.RAST.CDS.1083 or ERR2221120.contigs.RAST.CDS.1681) | -
Glycyl-L-methionine transport via ABC system | ATP [cytosol] + Glycyl-L-methionine [extracellular space] + H2O [cytosol] → ADP [cytosol] + Glycyl-L-methionine [cytosol] + H+ [cytosol] + phosphate [cytosol] | several | - | (ERR2221120.contigs.RAST.CDS.3732 or ERR2221120.contigs.RAST.CDS.2979 or ERR2221120.contigs.RAST.CDS.1680) or (ERR2221120.contigs.RAST.CDS.3734 or ERR2221120.contigs.RAST.CDS.1678 or ERR2221120.contigs.RAST.CDS.1081) or (ERR2221120.contigs.RAST.CDS.1679 or ERR2221120.contigs.RAST.CDS.2123 or ERR2221120.contigs.RAST.CDS.3733) or ERR2221120.contigs.RAST.CDS.178 or (ERR2221120.contigs.RAST.CDS.2981 or ERR2221120.contigs.RAST.CDS.3736 or ERR2221120.contigs.RAST.CDS.1083 or ERR2221120.contigs.RAST.CDS.1681) | -
Glycyl-L-phenylalanine transport via ABC system | ATP [cytosol] + Glycylphenylalanine [extracellular space] + H2O [cytosol] → ADP [cytosol] + Glycylphenylalanine [cytosol] + H+ [cytosol] + phosphate [cytosol] | several | - | (ERR2221120.contigs.RAST.CDS.3732 or ERR2221120.contigs.RAST.CDS.1680 or ERR2221120.contigs.RAST.CDS.2979) or (ERR2221120.contigs.RAST.CDS.1081 or ERR2221120.contigs.RAST.CDS.1678 or ERR2221120.contigs.RAST.CDS.3734) or (ERR2221120.contigs.RAST.CDS.2123 or ERR2221120.contigs.RAST.CDS.1679 or ERR2221120.contigs.RAST.CDS.3733) or ERR2221120.contigs.RAST.CDS.178 or (ERR2221120.contigs.RAST.CDS.2981 or ERR2221120.contigs.RAST.CDS.3736 or ERR2221120.contigs.RAST.CDS.1083 or ERR2221120.contigs.RAST.CDS.1681) | -
Glycyl-L-proline transport via ABC system | ATP [cytosol] + Glycylproline [extracellular space] + H2O [cytosol] → ADP [cytosol] + Glycylproline [cytosol] + H+ [cytosol] + phosphate [cytosol] | several | - | (ERR2221120.contigs.RAST.CDS.1680 or ERR2221120.contigs.RAST.CDS.2979 or ERR2221120.contigs.RAST.CDS.3732) or (ERR2221120.contigs.RAST.CDS.1678 or ERR2221120.contigs.RAST.CDS.1081 or ERR2221120.contigs.RAST.CDS.3734) or (ERR2221120.contigs.RAST.CDS.3733 or ERR2221120.contigs.RAST.CDS.1679 or ERR2221120.contigs.RAST.CDS.2123) or ERR2221120.contigs.RAST.CDS.178 or (ERR2221120.contigs.RAST.CDS.1681 or ERR2221120.contigs.RAST.CDS.1083 or ERR2221120.contigs.RAST.CDS.3736 or ERR2221120.contigs.RAST.CDS.2981) | -
Glycyl-L-tyrosine transport via ABC system | ATP [cytosol] + Glycyl-L-tyrosine [extracellular space] + H2O [cytosol] → ADP [cytosol] + Glycyl-L-tyrosine [cytosol] + H+ [cytosol] + phosphate [cytosol] | several | - | (ERR2221120.contigs.RAST.CDS.3732 or ERR2221120.contigs.RAST.CDS.2979 or ERR2221120.contigs.RAST.CDS.1680) or (ERR2221120.contigs.RAST.CDS.1081 or ERR2221120.contigs.RAST.CDS.1678 or ERR2221120.contigs.RAST.CDS.3734) or (ERR2221120.contigs.RAST.CDS.1679 or ERR2221120.contigs.RAST.CDS.2123 or ERR2221120.contigs.RAST.CDS.3733) or ERR2221120.contigs.RAST.CDS.178 or (ERR2221120.contigs.RAST.CDS.1083 or ERR2221120.contigs.RAST.CDS.2981 or ERR2221120.contigs.RAST.CDS.3736 or ERR2221120.contigs.RAST.CDS.1681) | -
H2O Transport via Diffusion | H2O [extracellular space] ⇌ H2O [cytosol] | several | - | - | -
hydrogen transport | Hydrogen [cytosol] ⇌ Hydrogen [extracellular space] | several | - | - | -
Heme transport via ABC system | ATP [cytosol] + H2O [cytosol] + Protoheme [extracellular space] → ADP [cytosol] + H+ [cytosol] + Protoheme [cytosol] + phosphate [cytosol] | several | 3.6.3.41 | - | -
hexanesulfonate transport via ABC system | ATP [cytosol] + H2O [cytosol] + hexanesulfonate [extracellular space] → ADP [cytosol] + H+ [cytosol] + hexanesulfonate [cytosol] + phosphate [cytosol] | several | - | ERR2221120.contigs.RAST.CDS.2531 and unknown genes | -
Mercury (Hg+2) ABC transporter | ATP [cytosol] + H2O [cytosol] + Hg2+ [cytosol] → ADP [cytosol] + H+ [cytosol] + Hg2+ [extracellular space] + phosphate [cytosol] | several | - | ERR2221120.contigs.RAST.CDS.3069 or ERR2221120.contigs.RAST.CDS.3471 or ERR2221120.contigs.RAST.CDS.2515 or ERR2221120.contigs.RAST.CDS.1278 | -
Hypoxanthine transport irreversible | Hypoxanthine [extracellular space] → Hypoxanthine [cytosol] | several | - | ERR2221120.contigs.RAST.CDS.2813 or ERR2221120.contigs.RAST.CDS.342 or ERR2221120.contigs.RAST.CDS.2172 | -
L-isoleucine transport via ABC system | ATP [cytosol] + H2O [cytosol] + L-isoleucine [extracellular space] → ADP [cytosol] + H+ [cytosol] + L-isoleucine [cytosol] + phosphate [cytosol] | several | - | ERR2221120.contigs.RAST.CDS.3802 | -
L-isoleucine reversible transport via proton symport | H+ [extracellular space] + L-isoleucine [extracellular space] ⇌ H+ [cytosol] + L-isoleucine [cytosol] | several | - | ERR2221120.contigs.RAST.CDS.2407 or ERR2221120.contigs.RAST.CDS.1067 or ERR2221120.contigs.RAST.CDS.3179 or ERR2221120.contigs.RAST.CDS.1057 or ERR2221120.contigs.RAST.CDS.1710 | -
Inosine Transport in via Proton Symport, Reversible | H+ [extracellular space] + Inosine [extracellular space] ⇌ H+ [cytosol] + Inosine [cytosol] | several | - | ERR2221120.contigs.RAST.CDS.1711 or ERR2221120.contigs.RAST.CDS.1698 | -
isethionate transport via ABC system | ATP [cytosol] + H2O [cytosol] + Isethionic acid [extracellular space] → ADP [cytosol] + H+ [cytosol] + Isethionic acid [cytosol] + phosphate [cytosol] | several | - | unknown gene and ERR2221120.contigs.RAST.CDS.2531 and unknown gene | -
Isobutyrate transport via proton symport | H+ [extracellular space] + Isobutyrate, 2-Methylpropanoate [extracellular space] ⇌ H+ [cytosol] + Isobutyrate, 2-Methylpropanoate [cytosol] | several | - | - | -
Isocaproate transport via proton symport | H+ [extracellular space] + Isocaproate [extracellular space] ⇌ H+ [cytosol] + Isocaproate [cytosol] | several | - | - | -
Isovalerate transport via proton symport | H+ [extracellular space] + Isovalerate, 3-Methylbutanoate [extracellular space] ⇌ H+ [cytosol] + Isovalerate, 3-Methylbutanoate [cytosol] | several | - | - | -
L-cysteate transport via ABC system | L-cysteate(1-) [extracellular space] + ATP [cytosol] + H2O [cytosol] → L-cysteate(1-) [cytosol] + ADP [cytosol] + H+ [cytosol] + phosphate [cytosol] | several | - | unknown gene and ERR2221120.contigs.RAST.CDS.2531 and unknown gene | -
L-leucine transport via ABC system | ATP [cytosol] + H2O [cytosol] + L-leucine [extracellular space] → ADP [cytosol] + H+ [cytosol] + L-leucine [cytosol] + phosphate [cytosol] | several | - | ERR2221120.contigs.RAST.CDS.3802 | -
L-leucine reversible transport via proton symport | H+ [extracellular space] + L-leucine [extracellular space] ⇌ H+ [cytosol] + L-leucine [cytosol] | several | - | ERR2221120.contigs.RAST.CDS.1057 or ERR2221120.contigs.RAST.CDS.1710 or ERR2221120.contigs.RAST.CDS.2407 or ERR2221120.contigs.RAST.CDS.1067 or ERR2221120.contigs.RAST.CDS.3179 | -
L-Lactate Reversible Transport via Proton Symport | H+ [extracellular space] + L-lactate [extracellular space] ⇌ H+ [cytosol] + L-lactate [cytosol] | several | - | ERR2221120.contigs.RAST.CDS.791 | -
maltose transport via ABC system | ATP [cytosol] + H2O [cytosol] + Maltose [extracellular space] → ADP [cytosol] + H+ [cytosol] + Maltose [cytosol] + phosphate [cytosol] | several | 3.6.3.19 | (unknown gene and ERR2221120.contigs.RAST.CDS.11 and ERR2221120.contigs.RAST.CDS.12) or ERR2221120.contigs.RAST.CDS.15 | -
maltose transport via PEP:Pyr PTS | Maltose [extracellular space] + Phosphoenolpyruvate [cytosol] → Maltose 6-phosphate [cytosol] + Pyruvate [cytosol] | several | - | ERR2221120.contigs.RAST.CDS.1151 and ERR2221120.contigs.RAST.CDS.3484 and ERR2221120.contigs.RAST.CDS.1151 and unknown gene | -
D-mannose transport via PEP:Pyr PTS | D-Mannose [extracellular space] + Phosphoenolpyruvate [cytosol] → D-Mannose 6-phosphate [cytosol] + Pyruvate [cytosol] | several | - | ERR2221120.contigs.RAST.CDS.3665 or (unknown gene and (ERR2221120.contigs.RAST.CDS.2182 or ERR2221120.contigs.RAST.CDS.3666) and ERR2221120.contigs.RAST.CDS.3669 and ERR2221120.contigs.RAST.CDS.3484 and ERR2221120.contigs.RAST.CDS.3667) | -
L-methionyl-L-alanine transport via ABC system | ATP [cytosol] + H2O [cytosol] + L-methionyl-L-alanine [extracellular space] → ADP [cytosol] + H+ [cytosol] + L-methionyl-L-alanine [cytosol] + phosphate [cytosol] | several | - | (ERR2221120.contigs.RAST.CDS.3732 or ERR2221120.contigs.RAST.CDS.1680 or ERR2221120.contigs.RAST.CDS.2979) or (ERR2221120.contigs.RAST.CDS.3734 or ERR2221120.contigs.RAST.CDS.1081 or ERR2221120.contigs.RAST.CDS.1678) or (ERR2221120.contigs.RAST.CDS.3733 or ERR2221120.contigs.RAST.CDS.2123 or ERR2221120.contigs.RAST.CDS.1679) or ERR2221120.contigs.RAST.CDS.178 or (ERR2221120.contigs.RAST.CDS.1681 or ERR2221120.contigs.RAST.CDS.1083 or ERR2221120.contigs.RAST.CDS.2981 or ERR2221120.contigs.RAST.CDS.3736) | -
D-methionine transport via ABC system | ATP [cytosol] + H2O [cytosol] + D-Methionine [extracellular space] → ADP [cytosol] + H+ [cytosol] + D-Methionine [cytosol] + phosphate [cytosol] | several | - | unknown gene and (ERR2221120.contigs.RAST.CDS.2193 or ERR2221120.contigs.RAST.CDS.155 or ERR2221120.contigs.RAST.CDS.2220) and (ERR2221120.contigs.RAST.CDS.3383 or ERR2221120.contigs.RAST.CDS.156 or ERR2221120.contigs.RAST.CDS.2218 or ERR2221120.contigs.RAST.CDS.2194) | -
L-methionine S-oxide transport via ABC system | ATP [cytosol] + H2O [cytosol] + L-Methionine Sulfoxide [extracellular space] → ADP [cytosol] + H+ [cytosol] + L-Methionine Sulfoxide [cytosol] + phosphate [cytosol] | several | - | unknown gene and (ERR2221120.contigs.RAST.CDS.2193 or ERR2221120.contigs.RAST.CDS.2220 or ERR2221120.contigs.RAST.CDS.155) and (ERR2221120.contigs.RAST.CDS.2218 or ERR2221120.contigs.RAST.CDS.2194 or ERR2221120.contigs.RAST.CDS.156 or ERR2221120.contigs.RAST.CDS.3383) | -
L-methionine R-oxide transport via ABC system | ATP [cytosol] + H2O [cytosol] + L-methionine-R-sulfoxide [extracellular space] → ADP [cytosol] + H+ [cytosol] + L-methionine-R-sulfoxide [cytosol] + phosphate [cytosol] | several | - | (ERR2221120.contigs.RAST.CDS.156 or ERR2221120.contigs.RAST.CDS.2218 or ERR2221120.contigs.RAST.CDS.2194 or ERR2221120.contigs.RAST.CDS.3383) and (ERR2221120.contigs.RAST.CDS.2193 or ERR2221120.contigs.RAST.CDS.155 or ERR2221120.contigs.RAST.CDS.2220) and unknown gene | -
L-methionine transport via ABC system | ATP [cytosol] + H2O [cytosol] + L-methionine [extracellular space] → ADP [cytosol] + H+ [cytosol] + L-methionine [cytosol] + phosphate [cytosol] | several | - | unknown gene and (ERR2221120.contigs.RAST.CDS.3383 or ERR2221120.contigs.RAST.CDS.2194 or ERR2221120.contigs.RAST.CDS.2218 or ERR2221120.contigs.RAST.CDS.156) and (ERR2221120.contigs.RAST.CDS.2193 or ERR2221120.contigs.RAST.CDS.2220 or ERR2221120.contigs.RAST.CDS.155) | -
Menaquinone secretion (menaquinone 7) | Menaquinone 7 [extracellular space] → Menaquinone 7 [cytosol] | several | - | - | -
mannitol transport via PEP:Pyr PTS | D-Mannitol [extracellular space] + Phosphoenolpyruvate [cytosol] → D-Mannitol 1-phosphate [cytosol] + Pyruvate [cytosol] | several | - | unknown genes and ERR2221120.contigs.RAST.CDS.3484 and unknown gene | -
manganese transport in via proton symport | H+ [extracellular space] + Mn2+ [extracellular space] → H+ [cytosol] + Mn2+ [cytosol] | several | - | ERR2221120.contigs.RAST.CDS.3356 | -
molybdate transport via ABC system | ATP [cytosol] + H2O [cytosol] + Molybdate [extracellular space] → ADP [cytosol] + H+ [cytosol] + Molybdate [cytosol] + phosphate [cytosol] | several | 3.6.3.29 | ERR2221120.contigs.RAST.CDS.3413 | -
MOPS transport via ABC system | ATP [cytosol] + H2O [cytosol] + 3-(n-Morpholino)Propanesulfonic Acid [extracellular space] → ADP [cytosol] + H+ [cytosol] + 3-(n-Morpholino)Propanesulfonic Acid [cytosol] + phosphate [cytosol] | several | - | unknown gene and ERR2221120.contigs.RAST.CDS.2531 and unknown gene | -
methanesulfonate transport via ABC system (periplasm) | ATP [cytosol] + H2O [cytosol] + methanesulfonate [extracellular space] → ADP [cytosol] + H+ [cytosol] + methanesulfonate [cytosol] + phosphate [cytosol] | several | - | unknown gene and ERR2221120.contigs.RAST.CDS.2531 and unknown gene | -
Sodium Proton Antiporter (H:Na Is 1:1) | H+ [extracellular space] + Sodium [cytosol] ⇌ H+ [cytosol] + Sodium [extracellular space] | several | - | ERR2221120.contigs.RAST.CDS.2819 or (ERR2221120.contigs.RAST.CDS.845 or ERR2221120.contigs.RAST.CDS.842) or ((ERR2221120.contigs.RAST.CDS.845 or ERR2221120.contigs.RAST.CDS.842) and (ERR2221120.contigs.RAST.CDS.1577 or ERR2221120.contigs.RAST.CDS.1462 or ERR2221120.contigs.RAST.CDS.3189)) | -
Transport of Ammonium ion | Ammonium [extracellular space] ⇌ Ammonium [cytosol] | several | 3.2.1.18 | - | -
O2 transport in via diffusion | O2 [extracellular space] → O2 [cytosol] | several | - | - | -
Lead (Pb+2) ABC transporter | ATP [cytosol] + H2O [cytosol] + Lead [cytosol] → ADP [cytosol] + H+ [cytosol] + Lead [extracellular space] + phosphate [cytosol] | several | - | ERR2221120.contigs.RAST.CDS.3471 or ERR2221120.contigs.RAST.CDS.2515 or ERR2221120.contigs.RAST.CDS.3069 or ERR2221120.contigs.RAST.CDS.1278 | -
L-phenylalanine reversible transport via proton symport | H+ [extracellular space] + L-phenylalanine [extracellular space] ⇌ H+ [cytosol] + L-phenylalanine [cytosol] | several | - | - | -
phosphate transport via ABC system | ATP [cytosol] + H2O [cytosol] + phosphate [extracellular space] → ADP [cytosol] + H+ [cytosol] + 2 phosphate [cytosol] | several | 3.6.3.27 | (ERR2221120.contigs.RAST.CDS.2031 or ERR2221120.contigs.RAST.CDS.2424 or ERR2221120.contigs.RAST.CDS.3462) and (ERR2221120.contigs.RAST.CDS.2032 or ERR2221120.contigs.RAST.CDS.2425 or ERR2221120.contigs.RAST.CDS.3461) and (ERR2221120.contigs.RAST.CDS.2028 or ERR2221120.contigs.RAST.CDS.3463 or ERR2221120.contigs.RAST.CDS.2423) and (ERR2221120.contigs.RAST.CDS.2426 or ERR2221120.contigs.RAST.CDS.3460 or ERR2221120.contigs.RAST.CDS.2033 or ERR2221120.contigs.RAST.CDS.2082) | -
PIt7ir | 3 Sodium [extracellular space] + phosphate [extracellular space] → 3 Sodium [cytosol] + phosphate [cytosol] | several | - | ERR2221120.contigs.RAST.CDS.2728 or ERR2221120.contigs.RAST.CDS.2015 | -
Propanal transport in via proton symport | H+ [extracellular space] + Propanal [extracellular space] ⇌ H+ [cytosol] + Propanal [cytosol] | several | - | - | -
Propionate transport via proton symport reversible | H+ [cytosol] + Propionate [cytosol] ⇌ H+ [extracellular space] + Propionate [extracellular space] | several | - | - | -
Propanol transport via proton symport, reversible | H+ [extracellular space] + 1-Propanol [extracellular space] ⇌ H+ [cytosol] + 1-Propanol [cytosol] | several | - | - | -
L-proline transport via ABC system | ATP [cytosol] + H2O [cytosol] + L-proline [extracellular space] → ADP [cytosol] + H+ [cytosol] + phosphate [cytosol] + L-proline [cytosol] | several | - | (ERR2221120.contigs.RAST.CDS.149 or ERR2221120.contigs.RAST.CDS.2260) or ERR2221120.contigs.RAST.CDS.150 | -
Putrescine-ABC transport | ATP [cytosol] + H2O [cytosol] + Putrescine [extracellular space] → ADP [cytosol] + H+ [cytosol] + phosphate [cytosol] + Putrescine [cytosol] | several | 3.6.3.31 | (ERR2221120.contigs.RAST.CDS.2446 or ERR2221120.contigs.RAST.CDS.3571) and ERR2221120.contigs.RAST.CDS.2449 and ERR2221120.contigs.RAST.CDS.2447 and unknown genes and ERR2221120.contigs.RAST.CDS.2448 | -
riboflavin transport in via proton symport reversible | H+ [extracellular space] + Riboflavin [extracellular space] ⇌ H+ [cytosol] + Riboflavin [cytosol] | several | - | ERR2221120.contigs.RAST.CDS.373 | -
salicin transport via PEP:Pyr PTS | Phosphoenolpyruvate [cytosol] + Salicin [extracellular space] → Pyruvate [cytosol] + Salicin 6-phosphate [cytosol] | several | - | ERR2221120.contigs.RAST.CDS.3484 and unknown genes | -
D sorbitol transport via PEPPyr PTS | Phosphoenolpyruvate [cytosol] + D-glucitol [extracellular space] → Pyruvate [cytosol] + D-Sorbitol 6-phosphate [cytosol] | several | - | ERR2221120.contigs.RAST.CDS.2615 and ERR2221120.contigs.RAST.CDS.3484 and ERR2221120.contigs.RAST.CDS.2616 and unknown gene and ERR2221120.contigs.RAST.CDS.2617 | -
D sorbitol transport in via proton symport | H+ [extracellular space] + D-glucitol [extracellular space] ⇌ H+ [cytosol] + D-glucitol [cytosol] | several | - | - | -
L-serine reversible transport via proton symport | H+ [extracellular space] + L-serine [extracellular space] ⇌ H+ [cytosol] + L-serine [cytosol] | several | - | - | -
Siroheme transport via ABC system | ATP [cytosol] + H2O [cytosol] + Siroheme [extracellular space] → ADP [cytosol] + H+ [cytosol] + phosphate [cytosol] + Siroheme [cytosol] | several | - | - | -
sulfate transport in via proton symport | H+ [extracellular space] + sulfate [extracellular space] ⇌ H+ [cytosol] + sulfate [cytosol] | several | - | ERR2221120.contigs.RAST.CDS.1684 | -
spermidine transport via ABC system | ATP [cytosol] + H2O [cytosol] + Spermidine [extracellular space] → ADP [cytosol] + H+ [cytosol] + phosphate [cytosol] + Spermidine [cytosol] | several | 3.6.3.31 | ERR2221120.contigs.RAST.CDS.2449 and (ERR2221120.contigs.RAST.CDS.3571 or ERR2221120.contigs.RAST.CDS.2446) and ERR2221120.contigs.RAST.CDS.2448 and unknown genes and ERR2221120.contigs.RAST.CDS.2447 | -
succinate transport via proton symport | H+ [extracellular space] + Succinate [extracellular space] ⇌ H+ [cytosol] + Succinate [cytosol] | several | - | ERR2221120.contigs.RAST.CDS.1454 | -
sucrose transport via PEP:Pyr PTS | Phosphoenolpyruvate [cytosol] + Sucrose [extracellular space] → Pyruvate [cytosol] + Sucrose 6-phosphate [cytosol] | several | 2.7.1.69 | ERR2221120.contigs.RAST.CDS.3484 and unknown genes | -
sulfoacetate transport via ABC system | ATP [cytosol] + H2O [cytosol] + sulfoacetate [extracellular space] → ADP [cytosol] + H+ [cytosol] + phosphate [cytosol] + sulfoacetate [cytosol] | several | - | unknown genes and ERR2221120.contigs.RAST.CDS.2531 | -
taurine transport via ABC system | ATP [cytosol] + H2O [cytosol] + Taurine [extracellular space] → ADP [cytosol] + H+ [cytosol] + phosphate [cytosol] + Taurine [cytosol] | several | 3.6.3.36 | ERR2221120.contigs.RAST.CDS.2531 and unknown genes | -
Thymidine Transport in via Proton Symport Reversible | H+ [extracellular space] + Thymidine [extracellular space] ⇌ H+ [cytosol] + Thymidine [cytosol] | several | - | ERR2221120.contigs.RAST.CDS.1711 or ERR2221120.contigs.RAST.CDS.1698 | -
thiamine transport via ABC system | ATP [cytosol] + H2O [cytosol] + Thiamin [extracellular space] → ADP [cytosol] + H+ [cytosol] + phosphate [cytosol] + Thiamin [cytosol] | several | - | - | -
L-threonine reversible transport via proton symport | H+ [extracellular space] + L-threonine [extracellular space] ⇌ H+ [cytosol] + L-threonine [cytosol] | several | - | - | -
trehalose transport via PEP:Pyr PTS | Phosphoenolpyruvate [cytosol] + Trehalose [extracellular space] → Pyruvate [cytosol] + alpha,alpha-Trehalose 6-phosphate [cytosol] | several | 2.7.1.69 | unknown gene and ERR2221120.contigs.RAST.CDS.3484 and unknown genes | -
L-tryptophan reversible transport via proton symport | H+ [extracellular space] + L-tryptophan [extracellular space] ⇌ H+ [cytosol] + L-tryptophan [cytosol] | several | - | ERR2221120.contigs.RAST.CDS.863 | -
L-tyrosine reversible transport via proton symport | H+ [extracellular space] + L-tyrosine [extracellular space] ⇌ H+ [cytosol] + L-tyrosine [cytosol] | several | - | - | -
uracil transport in via proton symport | H+ [extracellular space] + uracil [extracellular space] → H+ [cytosol] + uracil [cytosol] | several | - | ERR2221120.contigs.RAST.CDS.3296 | -
Uridine Transport in via Proton Symport Reversible | H+ [extracellular space] + Uridine [extracellular space] ⇌ H+ [cytosol] + Uridine [cytosol] | several | - | ERR2221120.contigs.RAST.CDS.1698 or ERR2221120.contigs.RAST.CDS.1711 | -
L-valine transport via ABC system | ATP [cytosol] + H2O [cytosol] + L-valine [extracellular space] → ADP [cytosol] + H+ [cytosol] + phosphate [cytosol] + L-valine [cytosol] | several | - | ERR2221120.contigs.RAST.CDS.3802 | -
L-valine reversible transport via proton symport | H+ [extracellular space] + L-valine [extracellular space] ⇌ H+ [cytosol] + L-valine [cytosol] | several | - | ERR2221120.contigs.RAST.CDS.1710 or ERR2221120.contigs.RAST.CDS.1057 or ERR2221120.contigs.RAST.CDS.3179 or ERR2221120.contigs.RAST.CDS.1067 or ERR2221120.contigs.RAST.CDS.2407 | -
D-xylose transport via ABC system | ATP [cytosol] + H2O [cytosol] + aldehydo-D-xylose [extracellular space] → ADP [cytosol] + H+ [cytosol] + phosphate [cytosol] + aldehydo-D-xylose [cytosol] | several | - | - | -
Major Facilitator (Mfs) Tcdb:2.A.18.6.3 | L-glutamate [extracellular space] + Sodium [extracellular space] → L-glutamate [cytosol] + Sodium [cytosol] | several | - | (ERR2221120.contigs.RAST.CDS.3395 or ERR2221120.contigs.RAST.CDS.1766 or ERR2221120.contigs.RAST.CDS.461) or (ERR2221120.contigs.RAST.CDS.2732 or ERR2221120.contigs.RAST.CDS.2544) | -
Major Facilitator(MFS) TCDB:2.A.1.14.6 | Chloride [extracellular space] ⇌ Chloride [cytosol] | several | - | ERR2221120.contigs.RAST.CDS.1055 | -
Copper transport via ABC system | ATP [cytosol] + Cu2+ [extracellular space] + H2O [cytosol] → ADP [cytosol] + Cu2+ [cytosol] + H+ [cytosol] + phosphate [cytosol] | several | 3.6.3.4 | ERR2221120.contigs.RAST.CDS.1278 or ERR2221120.contigs.RAST.CDS.3471 or ERR2221120.contigs.RAST.CDS.2515 or ERR2221120.contigs.RAST.CDS.3069 | -
Copper export via ATPase | ATP [cytosol] + Cu2+ [cytosol] + H2O [cytosol] → ADP [cytosol] + Cu2+ [extracellular space] + H+ [cytosol] + phosphate [cytosol] | several | 3.6.3, 3.6.3.4 | ERR2221120.contigs.RAST.CDS.1278 or ERR2221120.contigs.RAST.CDS.3471 or ERR2221120.contigs.RAST.CDS.2515 or ERR2221120.contigs.RAST.CDS.3069 | -
magnesium transport via ABC system | ATP [cytosol] + H2O [cytosol] + magnesium [extracellular space] → ADP [cytosol] + H+ [cytosol] + magnesium [cytosol] + phosphate [cytosol] | several | 3.6.3.2 | - | -
magnesium transport in/out via permease (no H+) | magnesium [cytosol] ⇌ magnesium [extracellular space] | several | - | ERR2221120.contigs.RAST.CDS.2919 | -
D-ribose transport out via ABC system | ATP [cytosol] + H2O [cytosol] + D-ribose [cytosol] → ADP [cytosol] + H+ [cytosol] + phosphate [cytosol] + D-ribose [extracellular space] | several | - | (ERR2221120.contigs.RAST.CDS.1335 or ERR2221120.contigs.RAST.CDS.3404) and (ERR2221120.contigs.RAST.CDS.1336 or ERR2221120.contigs.RAST.CDS.2898 or ERR2221120.contigs.RAST.CDS.3403) and (ERR2221120.contigs.RAST.CDS.1337 or ERR2221120.contigs.RAST.CDS.3402 or ERR2221120.contigs.RAST.CDS.3803) and ERR2221120.contigs.RAST.CDS.3401 | -
D-ribose transport via ABC system | ATP [cytosol] + H2O [cytosol] + D-ribose [extracellular space] → ADP [cytosol] + H+ [cytosol] + phosphate [cytosol] + D-ribose [cytosol] | several | 3.6.3.17 | (ERR2221120.contigs.RAST.CDS.3404 or ERR2221120.contigs.RAST.CDS.1335) and (ERR2221120.contigs.RAST.CDS.1337 or ERR2221120.contigs.RAST.CDS.3402 or ERR2221120.contigs.RAST.CDS.3803) and (ERR2221120.contigs.RAST.CDS.3403 or ERR2221120.contigs.RAST.CDS.1336 or ERR2221120.contigs.RAST.CDS.2898) and ERR2221120.contigs.RAST.CDS.3401 | -

Subsystem: Transport, extracellular